Disease: hypotrichosis 8
Species: Mus musculus
Database: Rat Genome Database disease ontology annotations
Description: A hypotrichosis has material basis in a autosomal recessive mutation of the LPAR6 gene on chromosome 13q14.2.
Identifier: DOID:0110705
Synonyms: HYPT8; LAH3; localized hypotrichosis, autosomal recessive 3; LPAR6-RELATED DISORDER
Parent terms: is a autosomal recessive disease; is a hypotrichosis
Evidence codes: ISO sequence orthology

Genes annotated directly (1):
- Lpar6 (lysophosphatidic acid receptor 6): ISO from OMIM
